Organism: Colletotrichum salicis. Proteins placed by automatic annotation (unreviewed entries).

Sub-pathway: L-glutamate from 2-oxoglutarate and L-glutamine (NAD(+) route)
Step 1 of 1: glutamate synthase (NADH) (EC 1.4.1.14). Genes: CSAL01_09290 (A0A135V9Z4)
  2 L-glutamate + NAD(+) = L-glutamine + 2-oxoglutarate + NADH + H(+) [RHEA:13753]

Pathway: L-glutamate biosynthesis via GLT pathway (amino-acid biosynthesis) in Colletotrichum salicis.
